Thiamine metabolism - Geobacillus zalihae
KEGG pathway gza00730
Organism: Geobacillus zalihae (Prokaryotes > Bacteria > Bacilli > Geobacillus)
Projected from a reference pathway through KEGG orthologs, so not all of it need apply to this organism.
Class: Metabolism > Metabolism of cofactors and vitamins

Thiamine salvage pathway, HMP/HET => TMP (module M00899, complete in this genome):
Step 1: 5-(2-Hydroxyethyl)-4-methylthiazole => 4-Methyl-5-(2-phosphooxyethyl)thiazole. ATP + 5-(2-Hydroxyethyl)-4-methylthiazole <=> ADP + 4-Methyl-5-(2-phosphooxyethyl)thiazole (R04448, EC 2.7.1.50). Catalysed by hydroxyethylthiazole kinase: thiM (IC807_03585).
Step 2: New starting compound: 4-Amino-5-hydroxymethyl-2-methylpyrimidine => 4-Amino-2-methyl-5-(phosphooxymethyl)pyrimidine. ATP + 4-Amino-5-hydroxymethyl-2-methylpyrimidine <=> ADP + 4-Amino-2-methyl-5-(phosphooxymethyl)pyrimidine (R03471, EC 2.7.1.49). Catalysed by hydroxymethylpyrimidine/phosphomethylpyrimidine kinase: thiD (IC807_03590).
Step 3: 4-Amino-2-methyl-5-(phosphooxymethyl)pyrimidine => 4-Amino-5-hydroxymethyl-2-methylpyrimidine diphosphate. ATP + 4-Amino-2-methyl-5-(phosphooxymethyl)pyrimidine <=> ADP + 4-Amino-5-hydroxymethyl-2-methylpyrimidine diphosphate (R04509, EC 2.7.4.7). Catalysed by hydroxymethylpyrimidine/phosphomethylpyrimidine kinase: thiD.
Step 4: 4-Amino-5-hydroxymethyl-2-methylpyrimidine diphosphate + 4-Methyl-5-(2-phosphooxyethyl)thiazole => Thiamin monophosphate. 4-Amino-5-hydroxymethyl-2-methylpyrimidine diphosphate + 4-Methyl-5-(2-phosphooxyethyl)thiazole <=> Diphosphate + Thiamin monophosphate (R03223, EC 2.5.1.3). Catalysed by thiamine-phosphate pyrophosphorylase: IC807_03595.

Thiamine biosynthesis, prokaryotes, AIR (+ DXP/glycine) => TMP/TPP (module M00895, partly present):
Step 1: Sulfur-carrier protein => Adenylyl-[sulfur-carrier protein]. Sulfur-carrier protein + ATP <=> Adenylyl-[sulfur-carrier protein] + Diphosphate (R07459, EC 2.7.7.73). Catalysed by sulfur carrier protein ThiS adenylyltransferase: IC807_16685.
Step 2: Adenylyl-[sulfur-carrier protein] => Thiocarboxy-[sulfur-carrier protein]. [Enzyme]-S-sulfanylcysteine + Adenylyl-[sulfur-carrier protein] + Reduced acceptor <=> AMP + Thiocarboxy-[sulfur-carrier protein] + [Enzyme]-cysteine + Acceptor (R07461, EC 2.8.1.4). Catalysed by tRNA uracil 4-sulfurtransferase: thiI (IC807_10160).
Step 3: New starting compound: Glycine => Iminoglycine. Glycine + Oxygen <=> Iminoglycine + Hydrogen peroxide (R07463, EC 1.4.3.19). Catalysed by glycine oxidase: thiO (IC807_16670).
Step 4: 1-Deoxy-D-xylulose 5-phosphate + Iminoglycine + Thiocarboxy-[sulfur-carrier protein] => 2-[(2R,5Z)-2-Carboxy-4-methylthiazol-5(2H)-ylidene]ethyl phosphate. 1-Deoxy-D-xylulose 5-phosphate + Iminoglycine + Thiocarboxy-[sulfur-carrier protein] <=> 2-[(2R,5Z)-2-Carboxy-4-methylthiazol-5(2H)-ylidene]ethyl phosphate + Sulfur-carrier protein + 2 H2O (R10247, EC 2.8.1.10). Catalysed by thiazole synthase: IC807_16680.
Step 5: 2-[(2R,5Z)-2-Carboxy-4-methylthiazol-5(2H)-ylidene]ethyl phosphate <=> 2-(2-Carboxy-4-methylthiazol-5-yl)ethyl phosphate (R09977, EC 5.3.99.10). Catalysed by thiazole tautomerase (transcriptional regulator TenI): tenI (IC807_16665).
Step 6: New starting compound: Aminoimidazole ribotide => 4-Amino-2-methyl-5-(phosphooxymethyl)pyrimidine. Aminoimidazole ribotide + S-Adenosyl-L-methionine <=> 4-Amino-2-methyl-5-(phosphooxymethyl)pyrimidine + 5'-Deoxyadenosine + L-Methionine + Formate + CO (R03472, EC 4.1.99.17). Catalysed by phosphomethylpyrimidine synthase: thiC (IC807_15545).
Step 7: 4-Amino-2-methyl-5-(phosphooxymethyl)pyrimidine => 4-Amino-5-hydroxymethyl-2-methylpyrimidine diphosphate. Reaction R04509 (thiD), as in step 3 of module M00899.
Step 8: 4-Amino-5-hydroxymethyl-2-methylpyrimidine diphosphate + 2-(2-Carboxy-4-methylthiazol-5-yl)ethyl phosphate => Thiamin monophosphate. 4-Amino-5-hydroxymethyl-2-methylpyrimidine diphosphate + 2-(2-Carboxy-4-methylthiazol-5-yl)ethyl phosphate <=> Thiamin monophosphate + Diphosphate + CO2 (R10712, EC 2.5.1.3). Catalysed by thiamine-phosphate pyrophosphorylase: IC807_03595.
Step 9: Thiamin monophosphate => Thiamin diphosphate. Reaction R00617. No gene is listed for this step.

Further reactions:
  Thiamin monophosphate => Thiamine. Thiamin monophosphate + H2O <=> Thiamine + Orthophosphate (R02135, EC 3.1.3.1, 3.1.3.100). Catalysed by alkaline phosphatase: IC807_09725; ribosome biogenesis GTPase / thiamine phosphate phosphatase: rsgA (IC807_01490).
  Thiamine => Thiamin diphosphate. ATP + Thiamine <=> AMP + Thiamin diphosphate (R00619, EC 2.7.6.2). Catalysed by thiamine pyrophosphokinase: IC807_01500.
  Thiamin diphosphate => Thiamin monophosphate. Thiamin diphosphate + H2O <=> Thiamin monophosphate + Orthophosphate (R00615, EC 3.6.1.-). Catalysed by ribosome biogenesis GTPase / thiamine phosphate phosphatase: rsgA.
  Thiamin diphosphate => Thiamin triphosphate. Thiamin diphosphate + ADP <=> Thiamin triphosphate + AMP (R11319, EC 2.7.4.3). Catalysed by adenylate kinase: IC807_14235.
  Thiamine => 4-Amino-5-hydroxymethyl-2-methylpyrimidine + 5-(2-Hydroxyethyl)-4-methylthiazole. Thiamine + H2O <=> 4-Amino-5-hydroxymethyl-2-methylpyrimidine + 5-(2-Hydroxyethyl)-4-methylthiazole + H+ (R02133, EC 3.5.99.2). Catalysed by thiaminase (transcriptional activator TenA): tenA (IC807_16645).
  4-Amino-5-aminomethyl-2-methylpyrimidine => 4-Amino-5-hydroxymethyl-2-methylpyrimidine. 4-Amino-5-aminomethyl-2-methylpyrimidine + H2O <=> 4-Amino-5-hydroxymethyl-2-methylpyrimidine + Ammonia (R09993, EC 3.5.99.2). Catalysed by thiaminase (transcriptional activator TenA): tenA.
  D-Glyceraldehyde 3-phosphate + Pyruvate => 1-Deoxy-D-xylulose 5-phosphate. Pyruvate + D-Glyceraldehyde 3-phosphate <=> 1-Deoxy-D-xylulose 5-phosphate + CO2 (R05636, EC 2.2.1.7). Catalysed by 1-deoxy-D-xylulose-5-phosphate synthase: IC807_08110.
  [Enzyme]-cysteine + L-Cysteine => [Enzyme]-S-sulfanylcysteine. [Enzyme]-cysteine + L-Cysteine <=> [Enzyme]-S-sulfanylcysteine + L-Alanine (R07460, EC 2.8.1.7). Catalysed by cysteine desulfurase: IC807_08960, IC807_09150, IC807_10165.

Modules complete in this genome:
  Thiamine salvage pathway, HMP/HET => TMP (M00899)
